L-cysteine biosynthesis in Candida albicans WO-1

Class: Amino-acid biosynthesis. Proteins placed by automatic annotation (unreviewed entries).

Sub-pathway: L-cysteine from L-homocysteine and L-serine
Step 1 of 2: cystathionine beta-synthase (EC 4.2.1.22). Genes: CAWG_01193 (C4YF81)
  L-homocysteine + L-serine = L,L-cystathionine + H2O [RHEA:10112]
